DNA replication in Mycobacterium stomatepiae

Class: Genetic information processing. Proteins placed by automatic annotation (unreviewed entries).

Member: ribonucleoside-diphosphate reductase (EC 1.17.4.1). Genes: nrdF2 (MSTO_19590, A0A7I7Q5X2), nrdE (MSTO_19780, A0A7I7Q671)
  a 2'-deoxyribonucleoside 5'-diphosphate + [thioredoxin]-disulfide + H2O = a ribonucleoside 5'-diphosphate + [thioredoxin]-dithiol [RHEA:23252]
